Organism: Callorhinus ursinus. Proteins placed by automatic annotation (unreviewed entries).

Sub-pathway: L-citrulline from L-ornithine and carbamoyl phosphate
Step 1 of 1: ornithine carbamoyltransferase (EC 2.1.3.3). Genes: OTC (A0A3Q7N1Q8)
  carbamoyl phosphate + L-ornithine = L-citrulline + phosphate + H(+) [RHEA:19513]

Sub-pathway: (N(omega)-L-arginino)succinate from L-aspartate and L-citrulline
Step 1 of 1: argininosuccinate synthase (EC 6.3.4.5). Genes: ASS1 (A0A3Q7QF89)
  L-citrulline + L-aspartate + ATP = 2-(N(omega)-L-arginino)succinate + AMP + diphosphate + H(+) [RHEA:10932]

Sub-pathway: L-arginine and fumarate from (N(omega)-L-arginino)succinate
Step 1 of 1: argininosuccinate lyase (EC 4.3.2.1). Genes: ASL (A0A3Q7NI78)
  2-(N(omega)-L-arginino)succinate = fumarate + L-arginine [RHEA:24020]

Sub-pathway: L-ornithine and urea from L-arginine
Step 1 of 1: arginase (EC 3.5.3.1). Genes: ARG2 (A0A3Q7NWH9), ARG1 (A0A3Q7PYX4)
  L-arginine + H2O = urea + L-ornithine [RHEA:20569]

Pathway: urea cycle (nitrogen metabolism) in Callorhinus ursinus.
